Organism: Azomonas macrocytogenes. Proteins placed by automatic annotation (unreviewed entries).

Sub-pathway: sn-glycerol 3-phosphate from glycerol
Step 1 of 1: glycerol kinase (EC 2.7.1.30). Genes: glpK (FHR87_001874, A0A839T2Z4)
  glycerol + ATP = sn-glycerol 3-phosphate + ADP + H(+) [RHEA:21644]

Pathway: glycerol degradation via glycerol kinase pathway (polyol metabolism) in Azomonas macrocytogenes.
